Pathway: Selenocompound metabolism - Desulfurivibrio alkaliphilus
KEGG pathway dak00450
Organism: Desulfurivibrio alkaliphilus (Prokaryotes > Bacteria > Thermodesulfobacteriota > Desulfurivibrio)
Derived from the reference map by orthology, which does not show that the pathway is active here.
Class: Metabolism > Metabolism of other amino acids

Reactions
  Hydrogen selenide => Selenophosphoric acid. ATP + Hydrogen selenide + H2O <=> AMP + Selenophosphoric acid + Orthophosphate (R03595, EC 2.7.9.3). Catalysed by selenide, water dikinase: DaAHT2_2104.
  L-Seryl-tRNA(Sec) + Selenophosphoric acid => L-Selenocysteinyl-tRNA(Sec). L-Seryl-tRNA(Sec) + Selenophosphoric acid <=> L-Selenocysteinyl-tRNA(Sec) + Orthophosphate (R08219, EC 2.9.1.1). Catalysed by L-seryl-tRNA(Ser) seleniumtransferase: DaAHT2_0215.
  Selenate => Adenylyl selenate. ATP + Selenate <=> Diphosphate + Adenylyl selenate (R04929, EC 2.7.7.4). Catalysed by sulfate adenylyltransferase: DaAHT2_0293.
  Selenohomocysteine => L-Selenomethionine. Selenohomocysteine + 5-Methyltetrahydropteroyltri-L-glutamate <=> L-Selenomethionine + Tetrahydropteroyltri-L-glutamate (R09365, EC 2.1.1.13). Catalysed by methionine synthase / methylenetetrahydrofolate reductase (NADH): DaAHT2_2481.
  L-Selenomethionine => Selenomethionyl-tRNA(Met). ATP + L-Selenomethionine + tRNA(Met) <=> AMP + Diphosphate + Selenomethionyl-tRNA(Met) (R04773, EC 6.1.1.10). Catalysed by methionyl-tRNA synthetase: DaAHT2_1887.
  Selenite => Hydrogen selenide. Hydrogen selenide + 3 NADP+ + 3 H2O <=> Selenite + 3 NADPH + 5 H+ (R03596, EC 1.8.1.9). Catalysed by thioredoxin reductase (NADPH): DaAHT2_0075, DaAHT2_0308, DaAHT2_0147.
  Methylselenic acid => Methaneselenol. 2 NADPH + 2 H+ + Methylselenic acid <=> 2 NADP+ + 2 H2O + Methaneselenol (R09372, EC 1.8.1.9). Catalysed by thioredoxin reductase (NADPH): DaAHT2_0075, DaAHT2_0308, DaAHT2_0147.
